One subsystem of AGORA2 Veillonella atypica ACS 134 V Col7a, a genome-scale metabolic model of Veillonella atypica ACS 134 V Col7a, version 2.01: 12 reactions and 16 genes.

- 1-methylnicotinamide + H2O + O2 -> N1-Methyl-4-Pyridone-5-Carboxamide + Hydrogen peroxide + H+ in the cytosol. Aldehyde:Oxygen Oxidoreductase (EC 1.2.3.1), encoded by WP_005379528.1. KEGG R04085.
- 1-methylnicotinamide + H2O + O2 -> N1-Methyl-2-Pyridone-5-Carboxamide + Hydrogen peroxide + H+ in the cytosol. Aldehyde:Oxygen Oxidoreductase (EC 1.2.3.1), encoded by WP_005379528.1. KEGG R08408.
- ATP + NAD+ -> ADP + H+ + NADP+ in the cytosol. NAD Kinase (EC 2.7.1.23), encoded by HMPREF9684_RS02380. Rhea 18632; KEGG R00104; MetaNetX MNXR101882.
- dTTP + NAD+ -> dTDP + H+ + NADP+ in the cytosol. NAD kinase (dTTP) (EC 2.7.1.23), encoded by HMPREF9684_RS02380. MetaNetX MNXR94325.
- ATP + H+ + NMN -> NAD+ + Diphosphate in the cytosol. nicotinamide-nucleotide adenylyltransferase (EC 2.7.7.1, 2.7.7.18), encoded by HMPREF9684_RS07675. Rhea 21363; KEGG R00137; MetaNetX MNXR95841.
- ADP + H+ + NMN -> ATP + N-Ribosylnicotinamide in the cytosol. NMN phosphatase (EC 3.1.3.2), encoded by HMPREF9684_RS06715. MetaNetX MNXR4644.
- H2O + Nicotinamide -> Nicotinate + Ammonium in the cytosol. nicotinamidase (EC 3.5.1.19), encoded by HMPREF9684_RS07125. MetaNetX MNXR83458.
- H+ + Nicotinate + 5-Phospho-alpha-D-ribose 1-diphosphate -> Nicotinate D-ribonucleotide + Diphosphate in the cytosol. NAPRTase (EC 2.4.2.11), encoded by HMPREF9684_RS01300 or WP_005379516.1. MetaNetX MNXR101910.
- ATP + H+ + Nicotinate D-ribonucleotide -> Deamino-NAD+ + Diphosphate in the cytosol. Nicotinate-Nucleotide Adenylyltransferase (EC 2.7.7.1, 2.7.7.18), encoded by 866778.4.1477.peg. Rhea 22863; KEGG R03005; MetaNetX MNXR101978.
- ATP + Deamino-NAD+ + Ammonium -> AMP + H+ + NAD+ + Diphosphate in the cytosol. NAD synthase (nh3) (EC 6.3.1.5, 6.3.5.1), encoded by 866778.4.258.peg. Rhea 21191; KEGG R00189; MetaNetX MNXR101897.
- ATP + Deamino-NAD+ + L-glutamine + H2O -> AMP + L-glutamate + H+ + NAD+ + Diphosphate in the cytosol. NAD Synthase (Glutamine-Hydrolysing) (EC 6.3.5.1), encoded by WP_005380221.1. Rhea 24387; KEGG R00257; MetaNetX MNXR97678.
- 5,6-Dimethylbenzimidazole + Nicotinate D-ribonucleotide -> N1-(5-Phospho-alpha-D-ribosyl)-5,6-dimethylbenzimidazole + H+ + Nicotinate in the cytosol. Nicotinate-nucleotide dimethylbenzimidazole phosphoribosyltransferase (EC 2.4.2.21), encoded by O3598_RS07680 [WP_005379647.1] or WP_005381710.1 or HMPREF9684_RS08825 or HMPREF9684_RS08830 or WP_005381692.1 or HMPREF9684_RS01570. MetaNetX MNXR3837.

Subsystem: NAD metabolism